Cellular respiration > oxidative phosphorylation > NADH dehydrogenase complex > module P (proton translocation) > component ND5/NQO12
Triticum aestivum, MapMan bin assignment (PLAZA 5.0)

Identifier: 2.4.1.3.6
Parent bin: Cellular respiration > oxidative phosphorylation > NADH dehydrogenase complex > module P (proton translocation)

Genes assigned to this bin (1):
- TraesCS3A03G0432500
